Proline degradation in Candidatus Tokpelaia hoelldoblerii

Genome GCA_002005325.1 (Alphaproteobacteria); 2 of 2 orthologous groups present.

- AdhE, Succinate-semialdehyde dehydrogenase (COG1012; EC 1.2.1.16): BHV28_01370 (AQS40862.1, 490 aa), BHV28_04780 (AQS41190.1, 478 aa), BHV28_10960 (AQS41784.1, 491 aa), BHV28_16070 (AQS42285.1, 477 aa)
- PutA, Proline dehydrogenase (COG0506; EC 1.5.5.2): BHV28_01280 (AQS40853.1, 1220 aa)
